One subsystem of Gut microbiome atlas model msp_0420, a genome-scale metabolic model of unclassified Ruminococcus (metagenomic species pangenome msp_0420): 12 reactions.
The model file names no subsystems; reactions are grouped by the subsystem or pathway that their identifiers have in BiGG, VMH, KEGG or MetaCyc, so a group may be only a fragment of its pathway.

- NADPH + H+ + 3-Oxostearoyl-CoA => NADP + 3-Hydroxystearoyl-CoA in the cytosol. rxn07573 (EC 1.1.1.-), no gene assigned.
- NADPH + H+ + (2E)-Octadecenoyl-CoA => NADP + strcoa in the cytosol. rxn07575 (EC 1.3.1.38), no gene assigned.
- H2O + strcoa => CoA + H+ + ocdca in the cytosol. fatty-acid-CoA thioesterase (octadecanoate) (EC 3.1.2.2), no gene assigned.
- H2O + Icosanoyl-CoA => CoA + H+ + Arachidic acid in the cytosol. Icosanoyl-CoA hydrolase (EC 3.1.2.2), no gene assigned.
- H2O + Oleoyl-CoA => CoA + H+ + Oleate in the cytosol. Oleoyl-CoA hydrolase (EC 3.1.2.2), no gene assigned.
- H2O + Linoleoyl-CoA => CoA + H+ + Linoleate in the cytosol. Linoleoyl-CoA hydrolase (EC 3.1.2.2), no gene assigned.
- H2O + alpha-Linolenoyl-CoA => CoA + H+ + Linolenate in the cytosol. rxn11713 (EC 3.1.2.2), no gene assigned.
- H2O + (5Z,8Z,11Z,14Z,17Z)-Icosapentaenoyl-CoA => CoA + H+ + Eicosapentaenoic acid in the cytosol. rxn11714 (EC 3.1.2.2), no gene assigned.
- H2O + (4Z,7Z,10Z,13Z,16Z,19Z)-Docosahexaenoyl-CoA => CoA + H+ + Docosahexaenoic acid in the cytosol. rxn11715 (EC 3.1.2.2), no gene assigned.
- H2O + gamma-Linolenoyl-CoA => CoA + H+ + Gamolenic acid in the cytosol. rxn11716 (EC 3.1.2.2), no gene assigned.
- H2O + 8,11,14-Icosatrienoyl-CoA => CoA + H+ + 8,11,14-Icosatrienoate in the cytosol. rxn11717 (EC 3.1.2.2), no gene assigned.
- H2O + Arachidonyl-CoA => CoA + H+ + Arachidonate in the cytosol. rxn11718 (EC 3.1.2.2), no gene assigned.

Subsystem: Biosynthesis of unsaturated fatty acids